Protein lipoylation via exogenous pathway in Lophium mytilinum

Class: Protein modification. Proteins placed by automatic annotation (unreviewed entries).

Other members. Genes: BU16DRAFT_543069 (A0A6A6QFE9)
